Organism: Escherichia coli (strain SMS-3-5 / SECEC)
Category: Metabolic
Propagated by homology from PW000813

## Summary
Asparagine is an amino acid used in protein synthesis, specifically the biosynthesis of glycoproteins. In E.coli, L-asparagine can be synthesized from L-aspartic acid by either utilizing asparagine synthetase B with L-glutamine or ammonia. Both reactions are driven by ATP however the reaction with ammonia utilizes both asparagine synthetase B and aspartate-ammonia ligase.

## Reactions among these elements
1. L-Asparagine + Water => L-Aspartic acid + Ammonium; catalyst: asparaginase

## Proteins
Glutamine--fructose-6-phosphate aminotransferase [isomerizing]; Aminotransferase; L-asparaginase 2

## Genes in the diagram
glmS, umuC, tyrB, EcSMS35_1111, ansA

## Compounds and other labels in the diagram
Adenosine monophosphate; Adenosine triphosphate; Ammonium; Hydrogen Ion; L-Asparagine; L-Aspartic acid; L-Glutamic acid; L-Glutamine; Oxalacetic acid; Oxoglutaric acid; Protein; Pyrophosphate; Water

Pathway: Asparagine Biosynthesis (PW402310)